Pyrimidine metabolism - Bacteroides hominis Tbg-22
KEGG pathway bhom00240
Organism: Bacteroides hominis Tbg-22
Projected from a reference pathway through KEGG orthologs, so not all of it need apply to this organism.
Only part of this genome's gene assignments is listed here.
Class: Metabolism > Nucleotide metabolism

Reactions
- L-Glutamine => Carbamoyl phosphate. 2 ATP + L-Glutamine + HCO3- + H2O <=> 2 ADP + Orthophosphate + L-Glutamate + Carbamoyl phosphate (R00575, EC 6.3.5.5). Catalysed by carbamoyl-phosphate synthase large subunit: carB (OXB14_000995), carB (OXB14_015075); carbamoyl-phosphate synthase small subunit: carA (OXB14_015080).
- Orotate + 5-Phospho-alpha-D-ribose 1-diphosphate <=> Orotidine 5'-phosphate. Orotidine 5'-phosphate + Diphosphate <=> Orotate + 5-Phospho-alpha-D-ribose 1-diphosphate (R01870, EC 2.4.2.10). Catalysed by orotate phosphoribosyltransferase: pyrE (OXB14_005690).
- Orotidine 5'-phosphate => UMP. Orotidine 5'-phosphate <=> UMP + CO2 (R00965, EC 4.1.1.23). Catalysed by orotidine-5'-phosphate decarboxylase: pyrF (OXB14_007505).
- dUTP => dUMP. dUTP + H2O <=> dUMP + Diphosphate (R02100, EC 3.6.1.23). Catalysed by dUTP diphosphatase: dut (OXB14_004810).
- UMP => Uridine. UMP + H2O <=> Uridine + Orthophosphate (R00963, EC 3.1.3.5). Catalysed by 5'/3'-nucleotidase: surE (OXB14_006890).
- dUMP => Deoxyuridine. dUMP + H2O <=> Deoxyuridine + Orthophosphate (R02102, EC 3.1.3.5). Catalysed by 5'/3'-nucleotidase: surE.
- dTMP => Thymidine. dTMP + H2O <=> Thymidine + Orthophosphate (R01569, EC 3.1.3.5). Catalysed by 5'/3'-nucleotidase: surE.
- CMP => Cytidine. CMP + H2O <=> Cytidine + Orthophosphate (R00511, EC 3.1.3.5). Catalysed by 5'/3'-nucleotidase: surE.
- dCMP => Deoxycytidine. dCMP + H2O <=> Deoxycytidine + Orthophosphate (R01664, EC 3.1.3.5). Catalysed by 5'/3'-nucleotidase: surE.
- Deoxycytidine => Deoxyuridine. Deoxycytidine + H2O <=> Deoxyuridine + Ammonia (R02485, EC 3.5.4.5). Catalysed by cytidine deaminase: cdd (OXB14_009705).
- Cytidine => Uridine. Cytidine + H2O <=> Uridine + Ammonia (R01878, EC 3.5.4.5). Catalysed by cytidine deaminase: cdd.
- 3'-UMP => Uridine. 3'-UMP + H2O <=> Uridine + Orthophosphate (R01877, EC 3.1.3.6). Catalysed by 5'/3'-nucleotidase: surE.
- 3'-CMP => Cytidine. 3'-CMP + H2O <=> Cytidine + Orthophosphate (R02370, EC 3.1.3.6). Catalysed by 5'/3'-nucleotidase: surE.
